Organism: Priestia koreensis. Proteins placed by automatic annotation (unreviewed entries).

Sub-pathway: dimethylallyl diphosphate from (2E)-4-hydroxy-3-methylbutenyl diphosphate
Step 1 of 1: 4-hydroxy-3-methylbut-2-enyl diphosphate reductase (EC 1.17.7.4). Genes: ispH (AMD01_14225, A0A0M0KZ69)
  dimethylallyl diphosphate + 2 oxidized [2Fe-2S]-[ferredoxin] + H2O = (2E)-4-hydroxy-3-methylbut-2-enyl diphosphate + 2 reduced [2Fe-2S]-[ferredoxin] + 2 H(+) [RHEA:24825]
  isopentenyl diphosphate + 2 oxidized [2Fe-2S]-[ferredoxin] + H2O = (2E)-4-hydroxy-3-methylbut-2-enyl diphosphate + 2 reduced [2Fe-2S]-[ferredoxin] + 2 H(+) [RHEA:24488]

Pathway: dimethylallyl diphosphate biosynthesis (isoprenoid biosynthesis) in Priestia koreensis.
